A KEGG organism pathway
Organism: Mustela putorius furo (domestic ferret) (Eukaryotes > Animals > Mammals > Carnivora)
Derived from the reference map by orthology, which does not show that the pathway is active here.

## Genes
* GET3 (101683235): ATPase ASNA1 [K01551; EC 7.3.2.7, 7.3.-.-]
* SRP14 (101671102): signal recognition particle subunit SRP14 [K03104]
* 106005887: signal recognition particle subunit SRP14 [K03104]
* SRP19 (101689442): signal recognition particle subunit SRP19 [K03105]
* SRP54 (101672228): signal recognition particle 54 kDa protein [K03106; EC 3.6.5.4]
* SRP68 (101693277): signal recognition particle subunit SRP68 [K03107]
* SRP72 (101694387): signal recognition particle subunit SRP72 [K03108]
* SRP9 (101683589): signal recognition particle subunit SRP9 [K03109]
* OXA1L (101675011): YidC/Oxa1 family membrane protein insertase [K03217]
* SEC61G (101686495): protein transport protein SEC61 subunit gamma and related proteins [K07342]
* SEC61B (101691559): protein transport protein SEC61 subunit beta [K09481]
* HSPA5 (101693461): 78 kDa glucose-regulated protein [K09490; EC 5.6.1.10]
* SEC63 (101681332): translocation protein SEC63 [K09540]
* IMMP1L (101691138): mitochondrial inner membrane protease subunit 1 [K09647; EC 3.4.21.-]
* IMMP2L (101686229): mitochondrial inner membrane protease subunit 2 [K09648; EC 3.4.21.-]
* SEC61A2 (101684600): protein transport protein SEC61 subunit alpha [K10956]
* SEC61A1 (101688011): protein transport protein SEC61 subunit alpha [K10956]
* SRPRB (101675443): signal recognition particle receptor subunit beta [K12272]
* SEC62 (101689420): translocation protein SEC62 [K12275]
* SPCS1 (101685321): signal peptidase complex subunit 1 [K12946; EC 3.4.-.-]
* SPCS2 (101690794): signal peptidase complex subunit 2 [K12947; EC 3.4.-.-]
* SPCS3 (101694022): signal peptidase complex subunit 3 [K12948; EC 3.4.-.-]
* SEC11C (101691283): signal peptidase complex catalytic subunit SEC11C isoform X1 [K13280; EC 3.4.21.89]
* SEC11A (101694433): signal peptidase complex catalytic subunit SEC11A isoform X1 [K13280; EC 3.4.21.89]
* SRPRA (101693828): signal recognition particle receptor subunit alpha [K13431]
* SGTA (101676210): small glutamine-rich tetratricopeptide repeat-containing protein alpha [K16365]
* GET1 (101690297): tail-anchored protein insertion receptor WRB [K22384]
* GET4 (101686363): Golgi to ER traffic protein 4 [K23387]
* UBL4B (101671989): ubiquitin-like protein 4 [K23388]
* UBL4A (101674337): ubiquitin-like protein 4 [K23388]
* BAG6 (101682493): large proline-rich protein BAG6 [K23390]
* TMEM208 (101670191): transmembrane protein 208 [K27164]

Name of this pathway: Protein export - Mustela putorius furo (domestic ferret)
KEGG pathway mpuf03060
Class: Genetic Information Processing > Folding, sorting and degradation

The protein export is the active transport of proteins from the cytoplasm to the exterior of the cell, or to the periplasmic compartment in Gram-negative bacteria. The sec dependent pathway is the general protein export system that transports newly synthesized proteins into or across the cell membrane. The translocation channel is formed from a conserved trimeric membrane protein complex, called the Sec61/SecY complex. The twin-arginine translocation (Tat) pathway is another protein transport system that transports folded proteins in bacteria, archaea, and chloroplasts. Many Tat systems comprise three functionally different membrane proteins, TatA, TatB, and TatC, but TatA and TatE seem to have overlapping functions, with TatA having by far the more important role.
